Carnitine biosynthesis in Sparassis crispa

Class: Amine and polyamine biosynthesis. Proteins placed by automatic annotation (unreviewed entries).

Member: trimethyllysine dioxygenase (EC 1.14.11.8). Genes: SCP_1303400 (A0A401H281)
  N(6),N(6),N(6)-trimethyl-L-lysine + 2-oxoglutarate + O2 = (3S)-3-hydroxy-N(6),N(6),N(6)-trimethyl-L-lysine + succinate + CO2 [RHEA:14181]
